Organism: Pseudoalteromonas espejiana. Proteins placed by automatic annotation (unreviewed entries).

Member: aconitate hydratase (EC 4.2.1.3); 2-methylisocitrate dehydratase (EC 4.2.1.99). Genes: PES01_23110 (A0A510XWN9)
  citrate = D-threo-isocitrate [RHEA:10336]
  (2S,3R)-3-hydroxybutane-1,2,3-tricarboxylate = 2-methyl-cis-aconitate + H2O [RHEA:17941]
Member: methylisocitrate lyase (EC 4.1.3.30). Genes: prpB (PES01_03570, A0A510XR75)
  (2S,3R)-3-hydroxybutane-1,2,3-tricarboxylate = pyruvate + succinate [RHEA:16809]

Pathway: propanoate degradation (organic acid metabolism) in Pseudoalteromonas espejiana.
